Staphyloxanthin biosynthesis in Mucilaginibacter terrigena

Class: Carotenoid biosynthesis. Proteins placed by automatic annotation (unreviewed entries).

Other members. Genes: EWM62_11130 (A0A4Q5LKK5), EWM62_09055 (A0A4Q5LN93)
